# Vesicle trafficking > post-Golgi trafficking > vesicle tethering > RAB-GTPase membrane association > RAB-GTPase geranylgeranyltransferase (RGT) complex > subunit beta

Organism: Ceratophyllum demersum
Source: MapMan bin assignment (PLAZA 5.0)

Genes assigned to this bin (2):
- CDE02G2566
- CDE05G0639

Identifier: 22.3.4.4.1.2
Parent bin: Vesicle trafficking > post-Golgi trafficking > vesicle tethering > RAB-GTPase membrane association > RAB-GTPase geranylgeranyltransferase (RGT) complex
